L-lysine degradation via saccharopine pathway in Noviherbaspirillum sedimenti

Class: Amino-acid degradation. Proteins placed by automatic annotation (unreviewed entries).

Sub-pathway: glutaryl-CoA from L-lysine
Step 6 of 6: dihydrolipoyllysine-residue succinyltransferase (EC 2.3.1.61). Genes: odhB (D3878_01755, A0A3A3G0M4)
  N(6)-[(R)-dihydrolipoyl]-L-lysyl-[protein] + succinyl-CoA = N(6)-[(R)-S(8)-succinyldihydrolipoyl]-L-lysyl-[protein] + CoA [RHEA:15213]
